Regulon: PK12836.1 targets
Species: Cannabis sativa
Database: PlantRegMap
Method: promoter scan with the factor's binding motif, no further support

Genes with the motif in their promoter (509):
PK00011.2_2, PK00011.4, PK00039.21, PK00039.21_2, PK00235.1_4, PK00297.1_2, PK00354.1_2, PK00354.1_3, PK00552.2, PK00582.1, PK00582.1_2, PK00616.1, PK00680.1, PK00753.3_2, PK00775.1, PK00868.1_2, PK00878.1, PK00880.1_7, PK00959.1, PK01023.14_140, PK01078.2, PK01134.1, PK01134.2, PK01138.1, PK01173.1,
PK01234.1_3, PK01234.1_6, PK01296.3, PK01343.1_2, PK01343.5, PK01357.1_2, PK01357.1_3, PK01361.1, PK01551.1, PK01556.1_25, PK01640.1_2, PK01649.2, PK01677.1, PK01774.1_3, PK01774.1_4, PK01774.3, PK01794.1, PK01886.1_2, PK01886.4, PK01886.5, PK01893.1_4, PK01894.2_2, PK01906.1_7, PK01911.2, PK02004.1,
PK02004.1_2, PK02004.1_3, PK02004.2, PK02004.2_2, PK02004.2_3, PK02055.1, PK02131.1, PK02131.2, PK02173.1, PK02173.2, PK02194.1_3, PK02194.1_7, PK02497.2_2, PK02677.2_58, PK02706.2, PK02706.2_2, PK02709.1_3, PK02709.2, PK02768.1_2, PK02771.2, PK02882.7, PK02987.2_148, PK02987.2_179, PK02987.2_181, PK02987.4_178,
PK02987.4_218, PK02987.4_219, PK02987.4_268, PK03026.2, PK03030.1, PK03172.1, PK03174.1, PK03230.2, PK03233.1, PK03233.2, PK03273.1, PK03367.1, PK03429.1, PK03429.8, PK03429.8_2, PK03525.1, PK03657.1, PK03771.1, PK03822.1, PK03867.1, PK03867.1_2, PK03867.2, PK04035.1, PK04108.1, PK04157.1,
PK04208.1, PK04209.1, PK04340.1_2, PK04359.1_5, PK04535.1, PK04562.1, PK04562.1_2, PK04694.1_3, PK04803.1_2, PK04866.1_4, PK04866.2_4, PK04918.1_2, PK04977.1_3, PK04977.2_4, PK04977.3, PK04977.3_2, PK05067.2, PK05077.1_4, PK05097.2, PK05250.1_2, PK05290.1, PK05303.3_3, PK05511.1, PK05529.1, PK05629.1,
PK05680.1, PK05697.1, PK05817.1, PK05833.1_2, PK05879.1, PK05879.1_2, PK05947.2, PK05947.2_2, PK05947.3, PK05947.3_2, PK05987.1_3, PK06008.1_2, PK06008.1_5, PK06057.1, PK06158.1, PK06271.1, PK06294.3_2, PK06368.1, PK06368.1_2, PK06379.1, PK06389.1, PK06675.1, PK06803.1_5, PK07010.1_2, PK07090.1,
PK07113.2, PK07134.1, PK07213.1, PK07213.2, PK07213.3, PK07242.1, PK07242.2, PK07289.1, PK07375.1_3, PK07466.1_3, PK07479.1, PK07479.1_2, PK07484.1_2, PK07580.1, PK07603.1, PK07651.4, PK07675.1, PK07722.1, PK07722.1_3, PK07722.2, PK07722.2_2, PK07747.1, PK07817.2, PK07842.1, PK07850.1_2,
PK07850.1_3, PK07898.1, PK07976.1_2, PK07987.1, PK08024.1_2, PK08080.1, PK08158.1, PK08211.1, PK08211.1_2, PK08211.1_3, PK08358.1, PK08609.1, PK08609.1_2, PK08689.2, PK08801.1_3, PK08948.1_3, PK08948.1_5, PK08977.2, PK09000.1, PK09000.1_2, PK09016.2_3, PK09030.1, PK09098.1, PK09121.1_4, PK09230.1,
PK09230.2, PK09363.1_2, PK09363.1_3, PK09363.1_4, PK09522.1, PK09729.1, PK09834.1, PK09834.1_2, PK09893.1_4, PK09935.1_3, PK09973.1_2, PK09973.1_3, PK10024.1_4, PK10117.1, PK10342.1_3, PK10416.2, PK10533.3_2, PK10588.1, PK10609.2, PK10620.25_3, PK10723.2_2, PK10834.2, PK11087.1_2, PK11087.2_2, PK11101.1_4,
PK11161.4, PK11245.1, PK11450.1_2, PK11460.2, PK11460.3, PK11519.1, PK11587.1, PK11684.2, PK11689.1, PK11747.1_3, PK11763.1_2, PK11774.1, PK11807.1, PK11812.1, PK11830.1, PK11860.1_6, PK11905.1_4, PK11905.1_5, PK11933.1, PK11933.1_2, PK11966.1, PK11966.1_2, PK11974.1, PK12069.1, PK12069.1_2,
PK12151.3, PK12207.1_2, PK12207.1_3, PK12245.1_2, PK12248.1, PK12340.1, PK12437.1, PK12546.1, PK12561.1_4, PK12569.1_3, PK12589.3_2, PK12667.1, PK12694.1_3, PK12732.3, PK12793.1, PK12824.1, PK12855.2, PK13167.1, PK13167.2, PK13234.1, PK13372.1_2, PK13372.2_2, PK13384.1_2, PK13614.1, PK13701.1,
PK13701.1_2, PK13762.2_3, PK13767.1, PK13793.2_2, PK13794.2, PK13897.1, PK14006.1_12, PK14027.1, PK14112.1, PK14142.1, PK14142.1_2, PK14278.2, PK14278.5, PK14414.1_2, PK14462.1, PK14530.4, PK14530.4_2, PK14566.1, PK14566.2, PK14579.1, PK14806.1_2, PK14806.2, PK14880.1, PK14880.1_2, PK14906.1_62,
PK14923.1, PK15100.1, PK15165.1_5, PK15223.1, PK15293.1, PK15293.3, PK15352.1, PK15352.2, PK15415.1, PK15606.1_6, PK15643.1, PK15643.1_2, PK15731.1, PK15949.1_4, PK15949.1_6, PK15989.1, PK15996.7, PK15996.7_11, PK15996.7_13, PK15996.7_14, PK15996.7_15, PK15996.7_16, PK15996.7_18, PK15996.7_19, PK15996.7_2,
PK15996.7_3, PK15996.7_4, PK15996.7_5, PK15996.7_6, PK15996.7_7, PK15996.7_9, PK16038.1_3, PK16051.1, PK16053.1, PK16085.1, PK16137.1, PK16254.1, PK16254.1_2, PK16299.1_4, PK16320.1, PK16354.1_3, PK16381.2, PK16416.2, PK16455.1_2, PK16457.1_5, PK16457.1_8, PK16457.2_5, PK16457.2_8, PK16497.1, PK16615.1_2,
PK16615.2_2, PK16644.1, PK16735.3_4, PK16792.1_2, PK16884.1, PK16884.2_2, PK16934.1_5, PK16934.2_3, PK17057.1_3, PK17145.2, PK17170.1_2, PK17306.1, PK17493.1_2, PK17561.1, PK17561.1_2, PK17561.2, PK17561.2_2, PK17615.1, PK17681.1, PK18067.1_3, PK18118.1, PK18176.1, PK18183.1, PK18196.1, PK18249.1_5,
PK18272.1, PK18272.1_2, PK18373.1, PK18536.1, PK18536.1_2, PK18658.1_2, PK19578.1, PK19666.1, PK19776.1_2, PK20135.1, PK20209.2, PK20365.1_2, PK20383.1, PK20683.1_13, PK20846.1, PK20846.1_5, PK20874.1, PK20977.1, PK21070.1, PK21070.1_2, PK21175.1_3, PK21263.1, PK21266.1, PK21289.1, PK21289.1_2,
PK21535.1, PK21716.1, PK21728.1, PK21728.1_2, PK21868.1_2, PK21870.1, PK21901.1_4, PK22226.1, PK22226.1_2, PK22344.1, PK22529.2, PK22737.1, PK22759.1, PK22851.2, PK23052.1, PK23176.1, PK23299.1_18, PK23304.2, PK23304.2_2, PK23502.1, PK23595.1_4, PK23617.1, PK23649.1, PK23758.1, PK23833.1_2,
PK23836.1, PK23859.1, PK23870.1, PK23938.1, PK24008.1, PK24008.1_2, PK24044.1, PK24165.1, PK24168.1_3, PK24268.1, PK24384.1_3, PK24518.1_3, PK24518.1_4, PK24519.1, PK24794.1_3, PK24794.1_6, PK24797.2, PK24941.2, PK25175.1, PK25293.1_55, PK25338.1, PK25455.1_2, PK25517.1_2, PK25573.1_2, PK25598.1,
PK25647.1_2, PK25673.2_2, PK25723.1, PK25771.1, PK25834.1_13, PK25847.1, PK25943.1, PK25963.1, PK25991.1, PK26037.2, PK26037.2_2, PK26106.1_2, PK26241.1, PK26241.1_3, PK26555.1_3, PK26572.2, PK26700.1, PK26823.1, PK26831.1, PK27187.1_3, PK27352.1, PK27354.1_2, PK27395.1, PK27514.1, PK27574.1_4,
PK27670.1, PK27745.1, PK27780.1_21, PK27806.1_3, PK27837.1, PK27922.1, PK27980.1_2, PK28023.1, PK28252.1, PK28275.1, PK28365.1, PK28433.1, PK28438.1, PK28539.1, PK28637.1_3, PK28780.1_2, PK28794.1, PK28794.1_2, PK28794.1_3, PK28877.1, PK28880.1_3, PK29010.1, PK29196.1, PK29233.1, PK29233.1_2,
PK29371.1, PK29388.1_3, PK29423.1_2, PK29423.1_3, PK29518.4_2, PK29591.1, PK29594.1_2, PK29707.1, PK29720.1
